Mycolic acid biosynthesis in Streptomyces hainanensis

Class: Lipid metabolism. Proteins placed by automatic annotation (unreviewed entries).

Member: enoyl-[acyl-carrier-protein] reductase (NADH) (EC 1.3.1.9). Genes: fabI (E1283_31045, A0A4R4SMJ3), fabI (E1283_06250, A0A4R4TJK2)
  a 2,3-saturated acyl-[ACP] + NAD(+) = a (2E)-enoyl-[ACP] + NADH + H(+) [RHEA:10240]
